Pathway: Bacterial secretion system - Mycolicibacterium farcinogenes
KEGG pathway mfg03070
Organism: Mycolicibacterium farcinogenes (Prokaryotes > Bacteria > Actinomycetota > Mycolicibacterium)
Projected from a reference pathway through KEGG orthologs, so not all of it need apply to this organism.
Class: Environmental Information Processing > Membrane transport

[Genes]
  secD (K6L26_18680): protein translocase subunit SecD [K03072]
  secF (K6L26_18675): protein translocase subunit SecF [K03074]
  secE (K6L26_25800): preprotein translocase subunit SecE [K03073]
  secG (K6L26_18015): preprotein translocase subunit SecG [K03075]
  secY (K6L26_25235): preprotein translocase subunit SecY [K03076]
  yajC (K6L26_18685): preprotein translocase subunit YajC [K03210]
  yidC (K6L26_01280): membrane protein insertase YidC [K03217]
  secA2 (K6L26_15285): accessory Sec system translocase SecA2 [K03070; EC 7.4.2.8]
  secA (K6L26_23025): preprotein translocase subunit SecA [K03070; EC 7.4.2.8]
  ftsY (K6L26_20670): signal recognition particle-docking protein FtsY [K03110]
  ffh (K6L26_20650): signal recognition particle protein [K03106; EC 3.6.5.4]
  tatA (K6L26_14345): Sec-independent protein translocase subunit TatA [K03116]
  tatB (K6L26_09740): Sec-independent protein translocase protein TatB [K03117]
  tatC (K6L26_14350): twin-arginine translocase subunit TatC [K03118]
  K6L26_06610: type VI secretion system tube protein Hcp [K11903]
